2770504.3 (emmamglass/ProbioticsAndWomensHealth): Geraniol degradation
Organism: Gulosibacter hominis
4 reactions and 5 genes.
The model file names no subsystems; reactions are grouped by the subsystem or pathway that their identifiers have in BiGG, VMH, KEGG or MetaCyc, so a group may be only a fragment of its pathway.
The model names genes by KEGG entries, such as cef:CE0673. These are probably homologs, not this organism's own genes.

1. 7-methyl-3-oxo-6-octenoyl-CoA:acetyl-CoA C-acyltransferase (rxn07880_c), EC 2.3.1.-, 2.3.1.16
   7-Methyl-3-oxo-6-octenoyl-CoA + CoA ⇌ 5-Methylhex-4-enoyl-CoA + Acetyl-CoA  (cytosol)
   Genes: cef:CE0673 or plap:EAO79_13575

2. 3-methylcrotonyl-CoA:acetyl-CoA C-acyltransferase (rxn07884_c), EC 2.3.1.-, 2.3.1.16
   5-Methyl-3-oxo-4-hexenoyl-CoA + CoA ⇌ Acetyl-CoA + Dimethylacryloyl-CoA  (cytosol)
   Genes: cef:CE0673 or plap:EAO79_13575

3. 3-hydroxy-5-methylhex-4-enoyl-CoA hydro-lyase (rxn07882_c), EC 4.2.1.-, 4.2.1.17
   (2E)-5-Methylhexa-2,4-dienoyl-CoA + H2O ⇌ 3-Hydroxy-5-methylhex-4-enoyl-CoA  (cytosol)
   Genes: dzc:W909_13690 or kqi:F1D05_01685

4. 3-hydroxy-5-methylhex-4-enoyl-CoA:NAD+ oxidoreductase (rxn07883_c), EC 1.1.1.35
   3-Hydroxy-5-methylhex-4-enoyl-CoA + NAD ⇌ 5-Methyl-3-oxo-4-hexenoyl-CoA + NADH + H+  (cytosol)
   Genes: muz:H4N58_05830 or dzc:W909_13690